UMP biosynthesis via de novo pathway in Pseudooctadecabacter jejudonensis

Class: Pyrimidine metabolism. Proteins placed by automatic annotation (unreviewed entries).

Sub-pathway: (S)-dihydroorotate from bicarbonate
Step 1 of 3: carbamoyl-phosphate synthase (glutamine-hydrolyzing) (EC 6.3.5.5); glutaminase (EC 3.5.1.2). Genes: carA (PSJ8397_01937, A0A1Y5SJE3)
  hydrogencarbonate + L-glutamine + 2 ATP + H2O = carbamoyl phosphate + L-glutamate + 2 ADP + phosphate + 2 H(+) [RHEA:18633]
  L-glutamine + H2O = L-glutamate + NH4(+) [RHEA:15889]
Step 1 of 3: carbamoyl-phosphate synthase (glutamine-hydrolyzing) (EC 6.3.5.5); carbamoyl-phosphate synthase (ammonia) (EC 6.3.4.16). Genes: carB (PSJ8397_02236, A0A1Y5SM30)
  hydrogencarbonate + L-glutamine + 2 ATP + H2O = carbamoyl phosphate + L-glutamate + 2 ADP + phosphate + 2 H(+) [RHEA:18633]
  hydrogencarbonate + NH4(+) + 2 ATP = carbamoyl phosphate + 2 ADP + phosphate + 2 H(+) [RHEA:18029]
Step 2 of 3: aspartate carbamoyltransferase (EC 2.1.3.2). Genes: pyrB (PSJ8397_02796, A0A1Y5T496)
  carbamoyl phosphate + L-aspartate = N-carbamoyl-L-aspartate + phosphate + H(+) [RHEA:20013]
Step 3 of 3: dihydroorotase (EC 3.5.2.3). Genes: pyrC_2 (PSJ8397_03114, A0A1Y5TF15)
  (S)-dihydroorotate + H2O = N-carbamoyl-L-aspartate + H(+) [RHEA:24296]

Sub-pathway: orotate from (S)-dihydroorotate (quinone route)
Step 1 of 1: dihydroorotate dehydrogenase (quinone) (EC 1.3.5.2). Genes: pyrD (PSJ8397_02143, A0A1Y5SPB6)
  (S)-dihydroorotate + a quinone = orotate + a quinol [RHEA:30187]

Sub-pathway: UMP from orotate
Step 1 of 2: orotate phosphoribosyltransferase (EC 2.4.2.10). Genes: pyrE (PSJ8397_03113, A0A1Y5TCN1)
  orotidine 5'-phosphate + diphosphate = orotate + 5-phospho-alpha-D-ribose 1-diphosphate [RHEA:10380]
Step 2 of 2: orotidine-5'-phosphate decarboxylase (EC 4.1.1.23). Genes: pyrF (PSJ8397_01864, A0A1Y5SCF4)
  orotidine 5'-phosphate + H(+) = UMP + CO2 [RHEA:11596]
